Staphyloxanthin biosynthesis in Macrococcus epidermidis

Class: Carotenoid biosynthesis. Proteins placed by automatic annotation (unreviewed entries).

Sub-pathway: staphyloxanthin from farnesyl diphosphate
Step 1 of 5: 4,4'-diapophytoene synthase (EC 2.5.1.96). Genes: BHU61_07815 (A0A327ZQN7)
  2 (2E,6E)-farnesyl diphosphate = 15-cis-4,4'-diapophytoene + 2 diphosphate [RHEA:31547]

Not placed at a step:
Other members. Genes: BHU61_07800 (A0A327ZQV9)
